Organism: Cohnella abietis. Proteins placed by automatic annotation (unreviewed entries).

Member: coproporphyrinogen III oxidase (coproporphyrin-forming) (EC 1.3.3.15). Genes: hemY (KCTCHS21_42630, A0A3T1DA20)
  coproporphyrinogen III + 3 O2 = coproporphyrin III + 3 H2O2 [RHEA:43436]
Member: coproporphyrin ferrochelatase (EC 4.99.1.9). Genes: hemH (KCTCHS21_42640, A0A3T1D9W0)
  Fe-coproporphyrin III + 2 H(+) = coproporphyrin III + Fe(2+) [RHEA:49572]

Pathway: protoheme biosynthesis (porphyrin-containing compound metabolism) in Cohnella abietis.
